# External stimuli response > symbiont > symbiosis signalling pathway > transcription factor (NIN)

Organism: Tarenaya hassleriana
Source: MapMan bin assignment (PLAZA 5.0)

Genes assigned to this bin (9):
- THA.LOC104819685
- THA.LOC104813049
- THA.LOC104811470
- THA.LOC104809320
- THA.LOC104806445
- THA.LOC104803900
- THA.LOC104815171
- THA.LOC104807396
- THA.LOC104809819

Identifier: 26.10.1.8
Parent bin: External stimuli response > symbiont > symbiosis signalling pathway
